Aliarcobacter butzleri BNI-4100-2
=================================

Carbohydrate-active enzymes of this genome, by CAZy family (locus or protein name [GenBank protein]).
Taxonomy ID: 28197
Lineage: cellular organisms; Bacteria; Pseudomonadati; Campylobacterota; Epsilonproteobacteria; Campylobacterales; Arcobacteraceae; Aliarcobacter
Glycoside Hydrolases (GH) in 6 proteins; GlycosylTransferases (GT) in 26 proteins; Carbohydrate Esterases (CE) in 1 proteins; Carbohydrate-Binding Modules (CBM) in 1 proteins

GH3 (1): ACN2EP_04925 [XPR51921.1]
GH17 (1): ACN2EP_08365 [XPR50445.1]
GH17+GT2 (1): ACN2EP_07260 [XPR52072.1]
GH23 (1): ACN2EP_05790 [XPR49954.1]
GH23+CBM50 (1): ACN2EP_04680 [XPR51873.1]
GH102 (1): ACN2EP_10495 [XPR50833.1]
GT2 (3): ACN2EP_08640 [XPR50492.1]; ACN2EP_08630 [XPR50490.1]; ACN2EP_03175 [XPR51583.1]
GT4 (9): ACN2EP_03255 [XPR51599.1]; ACN2EP_08650 [XPR50494.1]; ACN2EP_08635 [XPR50491.1]; ACN2EP_08555 (fragment) [XPR50476.1]; ACN2EP_03240 [XPR51596.1]; ACN2EP_03210 [XPR51590.1]; ACN2EP_03195 [XPR51587.1]; ACN2EP_08625 [XPR50489.1]; ACN2EP_03205 [XPR51589.1]
GT9 (3): ACN2EP_08595 [XPR50483.1]; ACN2EP_08695 (WaaC) [XPR50503.1]; ACN2EP_08585 [XPR50481.1]
GT19 (1): ACN2EP_10605 (LpxB) [XPR50855.1]
GT28 (1): ACN2EP_09110 [XPR50572.1]
GT30 (1): ACN2EP_09445 (WaaA) [XPR50633.1]
GT51 (1): ACN2EP_09075 [XPR50565.1]
GT56 (1): ACN2EP_10815 [XPR50895.1]
GT119 (2): ACN2EP_04805 [XPR51897.1]; ACN2EP_09115 [XPR50573.1]
GT121 (1): ACN2EP_08655 [XPR50495.1]
GT133 (1): ACN2EP_03230 [XPR51594.1]
GTnc (1): ACN2EP_10725 (PseG) [XPR50879.1]
CE11 (1): ACN2EP_09760 (LpxC) [XPR50690.1]